Alternate Carbon Metabolism in Desulfatirhabdium butyrativorans DSM 18734
Subsystem of EMBL GEMs Desulfatirhabdium butyrativorans DSM 18734, a genome-scale metabolic model of Desulfatirhabdium butyrativorans DSM 18734. It holds 50 reactions and 59 genes.
The model file names no subsystems; reactions are grouped by the subsystem or pathway that their identifiers have in BiGG, VMH, KEGG or MetaCyc, so a group may be only a fragment of its pathway.

- D-Ribulose 5-phosphate ⇌ D-Arabinose 5-phosphate in the cytosol. Arabinose-5-phosphate isomerase (EC 5.3.1.13), encoded by WP_028324704.1.
- Acetaldehyde + H2O + Ferredoxin (oxidized form 4:2) → Acetate + 3 H+ + Ferredoxin (reduced form 4:2) in the cytosol. Acetaldehyde:ferredoxin oxidoreductase, encoded by WP_028324807.1.
- Butanal + H2O + Ferredoxin (oxidized form 4:2) ⇌ Butyrate (n-C4:0) + 3 H+ + Ferredoxin (reduced form 4:2) in the cytosol. Butyraldehyde:ferredoxin oxidoreductase, encoded by WP_028324807.1.
- 4-Methyl-2-oxopentanoate + CoA + Ferredoxin (oxidized form 4:2) ⇌ CO2 + H+ + Isovaleryl-CoA + Ferredoxin (reduced form 4:2) in the cytosol. 4-methyl-2-oxopentaoate dehydrogenase (ferredoxin), no gene assigned.
- Succinyl-CoA + 3-Methylbutanoic acid ⇌ Succinate + Isovaleryl-CoA in the cytosol. 3-oxoacid CoA-transferase (Succinyl-CoA: 3-methylbutanoate), encoded by WP_028324209.1.
- Propanoyl-CoA + Succinate → Propionate (n-C3:0) + Succinyl-CoA in the cytosol. Propanoyl-CoA: succinate CoA-transferase (EC 2.8.3.1), encoded by WP_028325843.1 or WP_084503057.1.
- ATP + CoA + Propionate (n-C3:0) → ADP + Phosphate + Propanoyl-CoA in the cytosol. Acetate-CoA ligase (ADP-forming) (EC 6.2.1.13), encoded by WP_028324144.1.
- Succinyl-CoA → (S)-Methylmalonyl-CoA in the cytosol. Methylmalonyl-CoA mutase, encoded by WP_035258669.1.
- (R)-Methylmalonyl-CoA ⇌ (S)-Methylmalonyl-CoA in the cytosol. Methylmalonyl-CoA epimerase (EC 5.1.99.1), encoded by WP_028324281.1 or WP_028325439.1.
- Succinyl-CoA → (R)-Methylmalonyl-CoA in the cytosol. Methylmalonyl-CoA mutase (EC 5.4.99.2), encoded by WP_035258669.1.
- N-acetylmuramate 6-phosphate + H2O → N-Acetyl-D-glucosamine 6-phosphate + D-Lactate in the cytosol. N-acetylmuramate 6-phosphate hydrolase (EC 4.2.1.126), no gene assigned.
- N-Acetyl-D-glucosamine 6-phosphate + H2O → Acetate + D-Glucosamine 6-phosphate in the cytosol. N-acetylglucosamine-6-phosphate deacetylase (EC 3.5.1.25), encoded by WP_028325642.1.
- Methanol + NAD+ ⇌ Formaldehyde + H+ + NADH in the cytosol. Alcohol dehydrogenase (methanol) (EC 1.1.1.244), encoded by WP_028324763.1.
- D-Glyceraldehyde + H+ + NADH ⇌ Glycerol + NAD+ in the cytosol. Alcohol dehydrogenase (glycerol) (EC 1.1.1.72), encoded by WP_028324774.1.
- Glycerol + NAD+ → Dihydroxyacetone + H+ + NADH in the cytosol. Glycerol dehydrogenase (EC 1.1.1.6), encoded by WP_051327720.1.
- NAD+ + Butanol ⇌ Butanal + H+ + NADH in the cytosol. Alcohol dehydrogenase (butanol) (EC 1.1.1, 1.1.1.-), encoded by WP_028324763.1 or WP_028324774.1.
- Acetaldehyde + H2O + NAD+ → Acetate + 2 H+ + NADH in the cytosol. Aldehyde dehydrogenase (acetaldehyde, NAD) (EC 1.2.1.5), encoded by WP_028326097.1.
- Allantoate + 2 H+ + 2 H2O → CO2 + 2 Ammonium + (-)-Ureidoglycolate in the cytosol. Allantoate amidohydrolase (EC 3.5.3.9), no gene assigned.
- D Arabinose ⇌ D-Ribulose in the cytosol. L-fucose isomerase (EC 5.3.1.3), encoded by WP_028323232.1.
- H2O + Cyclic diguanosine monophosphate → H+ + 5-Phosphoguanylyl(3->5)guanosine in the cytosol. 3,5-cyclic-nucleotide phosphodiesterase, encoded by WP_028323861.1 or WP_028325042.1 or WP_028325833.1 or WP_035257939.1 or WP_051327712.1 or WP_051327795.1 or WP_051328147.1 or WP_051328176.1 or WP_051328344.1 or WP_084503134.1 or WP_084503159.1.
- 2,4-Dihydroxyhept-2-enedioate → Pyruvate + Succinic semialdehyde in the cytosol. 2,4-dihydroxyhept-2-ene-1,7-dioic acid aldolase (EC 4.1.2.52), no gene assigned.
- D-tartrate → H2O + Oxaloacetate in the cytosol. D(-)-tartrate dehydratase (EC 4.2.1.81), encoded by WP_084503226.1.
- Glycerol 3-phosphate + NADP+ ⇌ Dihydroxyacetone phosphate + H+ + NADPH in the cytosol. Glycerol-3-phosphate dehydrogenase (NADP) (EC 1.1.1.94), encoded by WP_084502942.1.
- Dihydroxyacetone phosphate + H2O → Dihydroxyacetone + Phosphate in the cytosol. Alkaline phosphatase (EC 3.1.3.2), encoded by WP_051328350.1 or WP_084503484.1.
- Alpha-D-Galactose 1-phosphate + H2O → D-Galactose + Phosphate in the periplasm. D-galactose 1-phosphatase (EC 3.1.3.94), encoded by WP_028323242.1.
- H+ + Hydroxypyruvate + NADH → (R)-Glycerate + NAD+ in the cytosol. Hydroxypyruvate reductase (NADH) (EC 1.1.1.81), encoded by WP_028324400.1 or WP_028324988.1.
- H+ + Hydroxypyruvate + NADPH → (R)-Glycerate + NADP+ in the cytosol. Hydroxypyruvate reductase (NADPH) (EC 1.1.1.81), encoded by WP_028324988.1.
- H2O + Lactose → D-Galactose + D-Glucose in the periplasm. B-galactosidase (EC 3.2.1.23), encoded by WP_035256888.1.
- H+ + L-Lactaldehyde + NADH ⇌ (S)-Propane-1,2-diol + NAD+ in the cytosol. Lacaldehyde reductase (S-propane-1,2-diol forming) (EC 1.1.1.77), encoded by WP_028324774.1 or WP_028325212.1.
- 2-Methylcitrate → Cis-2-Methylaconitate + H2O in the cytosol. 2-methylcitrate dehydratase (EC 4.2.1.79), no gene assigned.
- Cis-2-Methylaconitate + H2O ⇌ Methylisocitrate in the cytosol. 2-methylisocitrate dehydratase (EC 4.2.1.99), encoded by WP_028324456.1.
- ATP + CoA + Phenylacetic acid → AMP + Phenylacetyl-CoA + Diphosphate in the cytosol. Phenylacetate-CoA ligase (EC 6.2.1.30), encoded by WP_028323234.1 or WP_028323770.1 or WP_028324168.1.
- H+ + NADPH + O2 + Phenylacetyl-CoA → H2O + NADP+ + Ring 1,2-epoxyphenylacetyl-CoA in the cytosol. Ring 1,2-phenylacetyl-CoA epoxidase (NADPH), no gene assigned.
- Ring 1,2-epoxyphenylacetyl-CoA ⇌ 2-oxepin-2(3H)-ylideneacetyl-CoA in the cytosol. Ring 1,2-epoxyphenylacetyl-CoA isomerase (oxepin-CoA forming), encoded by WP_028324883.1.
- 2-oxepin-2(3H)-ylideneacetyl-CoA + 2 H2O + NADP+ → 3-oxo-5,6-dehydrosuberyl-CoA + 2 H+ + NADPH in the cytosol. Oxepin-CoA hydrolase/ 3-oxo-5,6-dehydrosuberyl-CoA semialdehyde dehydrogenase (NADP+), encoded by WP_028324182.1.
- 3-oxo-5,6-dehydrosuberyl-CoA + CoA → 2,3-dehydroadipyl-CoA + Acetyl-CoA in the cytosol. 3-oxo-5,6-dehydrosuberyl-CoA thiolase (EC 2.3.1.223), no gene assigned.
- 2,3-dehydroadipyl-CoA + H2O ⇌ (3S)-3-Hydroxyadipyl-CoA in the cytosol. 2,3-dehydroadipyl-CoA hydratase (EC 4.2.1.17), encoded by WP_028323763.1.
- (3S)-3-Hydroxyadipyl-CoA + NAD+ ⇌ H+ + NADH + 3-Oxoadipyl-CoA in the cytosol. 3-hydroxyadipyl-CoA dehydrogenase (NAD+) (EC 1.1.1.35), no gene assigned.
- 2-Phosphoglycolate + H2O → Glycolate + Phosphate in the cytosol. Phosphoglycolate phosphatase (EC 3.1.3.18), encoded by WP_028323109.1 or WP_028325838.1 or WP_051327743.1 or WP_051327777.1.
- Glycolate + Menaquinone 8 → Glyoxylate + Menaquinol 8 in the cytosol. Glycolate oxidase, encoded by WP_028325016.1 and WP_028325119.1.
- D-Glucose 1-phosphate ⇌ D-Glucose 6-phosphate in the cytosol. Phosphoglucomutase (EC 5.4.2.5), encoded by WP_028325093.1 or WP_028325543.1.
- D-Glucose 6-phosphate + UDPglucose → H+ + Alpha,alpha'-Trehalose 6-phosphate + UDP in the cytosol. Alpha,alpha-trehalose-phosphate synthase (UDP-forming) (EC 2.4.1.15), encoded by WP_028324709.1.
- H2O + Alpha,alpha'-Trehalose 6-phosphate → Phosphate + Trehalose in the cytosol. Trehalose-phosphatase (EC 3.1.3.12), encoded by WP_028324710.1.
- H2O + Trehalose → 2 D-Glucose in the cytosol. Alpha,alpha-trehalase (EC 3.2.1.28), no gene assigned.
- D-Glucose ⇌ D-Fructose in the cytosol. Xylose isomerase (EC 5.3.1.5), no gene assigned.
- D-Mannose 1-phosphate ⇌ D-Mannose 6-phosphate in the cytosol. Phosphomannomutase (EC 5.4.2.8), encoded by WP_028324196.1.
- D-Mannose 6-phosphate ⇌ D-Fructose 6-phosphate in the cytosol. Mannose-6-phosphate isomerase (EC 5.3.1.8), encoded by WP_084503335.1.
- H2O + Propanal + Ferredoxin (oxidized form 4:2) → 3 H+ + Propionate (n-C3:0) + Ferredoxin (reduced form 4:2) in the cytosol. Propanal:ferredoxin oxidoreductase, encoded by WP_028324807.1.
- H2O + Sucrose → D-Fructose + D-Glucose in the cytosol. Sucrose hydrolyzing enzyme (EC 3.2.1.48), no gene assigned.
- UDPglucose ⇌ UDPgalactose in the cytosol. UDPglucose 4-epimerase (EC 5.1.3.2), encoded by WP_028323090.1 or WP_028323419.1 or WP_028324973.1 or WP_035257938.1 or WP_051327870.1.

Genes: WP_028324704.1, WP_028324807.1, WP_028324144.1, WP_028325642.1, WP_028324763.1, WP_028324774.1, WP_028326097.1, WP_051328350.1, WP_084503484.1, WP_028323232.1, WP_028323861.1, WP_028325042.1, WP_028325833.1, WP_035257939.1, WP_051327712.1, WP_051327795.1, WP_051328147.1, WP_051328176.1, WP_051328344.1, WP_084503134.1, WP_084503159.1, WP_028323763.1, WP_084503226.1, WP_084502942.1, WP_028323242.1, WP_051327720.1, WP_028325016.1, WP_028325119.1, WP_028324400.1, WP_028324988.1, WP_035256888.1, WP_028325212.1, WP_084503335.1, WP_028324456.1, WP_028324281.1, WP_028325439.1, WP_035258669.1, WP_028324209.1, WP_028324182.1, WP_028323234.1, WP_028323770.1, WP_028324168.1, WP_028323109.1, WP_028325838.1, WP_051327743.1, WP_051327777.1, WP_028325093.1, WP_028325543.1, WP_028324196.1, WP_028325843.1, WP_084503057.1, WP_028324883.1, WP_028324710.1, WP_028324709.1, WP_028323090.1, WP_028323419.1, WP_028324973.1, WP_035257938.1, WP_051327870.1